A KEGG organism pathway
Organism: Alicyclobacillus curvatus (Prokaryotes > Bacteria > Bacilli > Alicyclobacillus)
The steps and any description are KEGG's general ones. This genome's genes are matched to them by orthology.

Genes
* htpG (JZ785_09360): molecular chaperone HtpG [K04079]
* JZ785_08960: tRNA-Met [K14230]
* JZ785_09145: tRNA-Met [K14230]
* JZ785_16095: tRNA-Met [K14230]
* JZ785_17235: tRNA-Met [K14230]
* JZ785_17250: tRNA-Met [K14230]
* JZ785_23865: tRNA-Ile [K14230]
* dnaK (JZ785_01455): molecular chaperone DnaK [K04043]
* groL (JZ785_23735): chaperonin GroEL [K04077; EC 5.6.1.7]

The pathway described above: Integrated stress response (ISR) signaling pathway - Alicyclobacillus curvatus
KEGG pathway acur04156
Class: Cellular Processes > Cell growth and death
